KBase model GCF_000025505.1: Pentose phosphate pathway
Organism: Ferroglobus placidus DSM 10642
6 reactions and 5 genes.
The model file names no subsystems; reactions are grouped by the subsystem or pathway that their identifiers have in BiGG, VMH, KEGG or MetaCyc, so a group may be only a fragment of its pathway.

reaction | equation | compartment | EC | gene rule | PMID
ATP:D-ribose 5-phosphotransferase | ATP + D-Ribose ⇌ ADP + H+ + ribose-5-phosphate | cytosol | 2.7.1.15 | FERP_RS05255 | -
D-ribose-5-phosphate aldose-ketose-isomerase | ribose-5-phosphate ⇌ D-Ribulose5-phosphate | cytosol | 5.3.1.6 | rpiA | -
D-arabino-hex-3-ulose-6-phosphate formaldehyde-lyase (D-ribulose-5-phosphate-forming) | Formaldehyde + D-Ribulose5-phosphate ⇌ D-arabino-6-Phospho-hex-3-ulose | cytosol | 4.1.2.43 | hxlA and FERP_RS10685 | -
ATP:D-ribose-5-phosphate diphosphotransferase | ATP + ribose-5-phosphate ⇌ AMP + H+ + PRPP | cytosol | 2.7.6.1 | FERP_RS10085 | -
Deoxyribokinase | ADP + H+ + deoxyribose-5-phosphate ⇌ ATP + Thyminose | cytosol | 2.7.1.15 | FERP_RS05255 | -
sedoheptulose-7-phosphate:D-glyceraldehyde-3-phosphate glyceronetransferase | D-fructose-6-phosphate + D-Erythrose4-phosphate → Glyceraldehyde3-phosphate + Sedoheptulose7-phosphate | cytosol | 2.2.1.2 | - | -